MapMan bin: Protein homeostasis > ubiquitin-proteasome system > membrane-associated protein degradation > CDC48-NPL4-UFD1 chaperone complex
Species: Allium sativum
Database: MapMan bin assignment (PLAZA 5.0)
Identifier: 19.2.4.1
Parent bin: Protein homeostasis > ubiquitin-proteasome system > membrane-associated protein degradation
Child terms with annotated genes: Protein homeostasis > ubiquitin-proteasome system > membrane-associated protein degradation > CDC48-NPL4-UFD1 chaperone complex > platform ATPase component CDC48 (11); Protein homeostasis > ubiquitin-proteasome system > membrane-associated protein degradation > CDC48-NPL4-UFD1 chaperone complex > component UFD1 (5); Protein homeostasis > ubiquitin-proteasome system > membrane-associated protein degradation > CDC48-NPL4-UFD1 chaperone complex > component NPL4 (1)

Protein homeostasis > ubiquitin-proteasome system > membrane-associated protein degradation > CDC48-NPL4-UFD1 chaperone complex > platform ATPase component CDC48 (11):
Asa7G00030, Asa6G02280, Asa2G01252, Asa6G02510, Asa4G02854, Asa5G05005, Asa7G00029, Asa6G02281, Asa7G07273, Asa4G02870, Asa6G02282

Protein homeostasis > ubiquitin-proteasome system > membrane-associated protein degradation > CDC48-NPL4-UFD1 chaperone complex > component UFD1 (5):
Asa2G01882, Asa2G04119, Asa2G06337, Asa5G04120, Asa8G05611

Protein homeostasis > ubiquitin-proteasome system > membrane-associated protein degradation > CDC48-NPL4-UFD1 chaperone complex > component NPL4 (1):
Asa6G02066
